Organism: Candidatus Dependentiae bacterium Noda2021, genome GCA_020886235.1 (Other_Bacteria); 1 of 11 orthologous groups of one pathway present.

- EccA, AAA family ATPase, includes type VII secretion system ATPase EccA (COG1223): Noda2021_05600 (BDC34602.1, 404 aa)
Not found in this genome: EccB (COG6049), EccC (COG6062), EccE (COG6050), EspE (COG6052), EspF (COG6053), EspG (COG6054), EspH (COG6055), EspJ (COG6056), EspK (COG6057), EssA (COG6051)

Pathway or system: Type VII secretion system.
